CTP biosynthesis via de novo pathway in Aspergillus avenaceus

Class: Pyrimidine metabolism. Proteins placed by automatic annotation (unreviewed entries).

Sub-pathway: CTP from UDP
Step 2 of 2: CTP synthase (glutamine hydrolyzing) (EC 6.3.4.2). Genes: BDV25DRAFT_157743 (A0A5N6TQY4)
  UTP + L-glutamine + ATP + H2O = CTP + L-glutamate + ADP + phosphate + 2 H(+) [RHEA:26426]
